Clusters of the STRING functional association network
Organism: Pseudomonas jinjuensis
Each line gives the genes, then the name.

SDN35658.1 (Gluconolactonase); SDN52208.1 (Hypothetical protein); SDO19442.1 (acyl-CoA dehydrogenase); SDO19482.1 (Hypothetical protein); SDO19512.1 (Predicted kinase, aminoglycoside phosphotransferase (APT) family); SDO19541.1 (Hypothetical protein); SDO19571.1 (Inner membrane protein); SDP15617.1 (2-hydroxychromene-2-carboxylate isomerase); SDP15639.1 (Short-chain dehydrogenase); SDP15666.1 (Transcriptional regulator, TetR family) -> Mixed, incl. Domain of unknown function DUF6285, and Senescence marker protein-30 (SMP-30)
SDN35658.1 (Gluconolactonase); SDN52208.1 (Hypothetical protein); SDO19442.1 (acyl-CoA dehydrogenase); SDO19482.1 (Hypothetical protein); SDO19512.1 (Predicted kinase, aminoglycoside phosphotransferase (APT) family) -> Mixed, incl. Domain of unknown function DUF6285, and Senescence marker protein-30 (SMP-30)
SDN10563.1 (2-(1,2-epoxy-1,2-dihydrophenyl)acetyl-CoA isomerase); SDN12106.1 (enoyl-CoA hydratase); SDN13797.1 (enoyl-CoA hydratase); SDN15856.1 (acyl-CoA dehydrogenase); SDN26069.1 (enoyl-CoA hydratase); fadB (Short chain enoyl-CoA hydratase); fadA (3-ketoacyl-CoA thiolase); SDN53109.1 (3-hydroxybutyryl-CoA dehydrogenase); SDN69203.1 (Acetyl-CoA acetyltransferase); SDN80590.1 (acetyl-CoA C-acetyltransferase); SDN80627.1 (3-hydroxyacyl-CoA dehydrogenase / enoyl-CoA hydratase / 3-hydroxybutyr); SDN83254.1 (2-(1,2-epoxy-1,2-dihydrophenyl)acetyl-CoA isomerase); SDN83310.1 (acetyl-CoA C-acetyltransferase); SDN77025.1 (acyl-CoA dehydrogenase); SDN88319.1 (2-(1,2-epoxy-1,2-dihydrophenyl)acetyl-CoA isomerase); SDN88358.1 (enoyl-CoA hydratase); SDN94232.1 (acetyl-CoA C-acetyltransferase); SDN94261.1 (3-hydroxybutyryl-CoA dehydrogenase); SDN94290.1 (Enoyl-CoA hydratase/carnithine racemase); SDN94350.1 (Acyl-CoA dehydrogenase); SDN88693.1 (Acetyl-CoA acetyltransferase); SDO08481.1 (acetyl-CoA C-acetyltransferase); SDO16116.1 (acetyl-CoA C-acetyltransferase); SDO13624.1 (enoyl-CoA hydratase); SDO13653.1 (2-(1,2-epoxy-1,2-dihydrophenyl)acetyl-CoA isomerase); SDO13680.1 (3-hydroxybutyryl-CoA dehydrogenase); SDO13724.1 (acetyl-CoA acyltransferase); SDO45590.1 (acetyl-CoA C-acetyltransferase); SDO45627.1 (3-hydroxyacyl-CoA dehydrogenase); SDP23158.1 (Enoyl-CoA hydratase/carnithine racemase) -> Enoyl-CoA hydratase/isomerase, and Thiolase, acyl-enzyme intermediate active site
SDN15856.1 (acyl-CoA dehydrogenase); fadB (Short chain enoyl-CoA hydratase); fadA (3-ketoacyl-CoA thiolase); SDN53109.1 (3-hydroxybutyryl-CoA dehydrogenase); SDN80590.1 (acetyl-CoA C-acetyltransferase); SDN80627.1 (3-hydroxyacyl-CoA dehydrogenase / enoyl-CoA hydratase / 3-hydroxybutyr); SDN83254.1 (2-(1,2-epoxy-1,2-dihydrophenyl)acetyl-CoA isomerase); SDN83310.1 (acetyl-CoA C-acetyltransferase); SDN77025.1 (acyl-CoA dehydrogenase); SDN94232.1 (acetyl-CoA C-acetyltransferase); SDN94261.1 (3-hydroxybutyryl-CoA dehydrogenase); SDN94290.1 (Enoyl-CoA hydratase/carnithine racemase); SDN94350.1 (Acyl-CoA dehydrogenase); SDO08481.1 (acetyl-CoA C-acetyltransferase); SDO16116.1 (acetyl-CoA C-acetyltransferase); SDO13624.1 (enoyl-CoA hydratase); SDO13653.1 (2-(1,2-epoxy-1,2-dihydrophenyl)acetyl-CoA isomerase); SDO13680.1 (3-hydroxybutyryl-CoA dehydrogenase); SDO13724.1 (acetyl-CoA acyltransferase); SDO45590.1 (acetyl-CoA C-acetyltransferase); SDO45627.1 (3-hydroxyacyl-CoA dehydrogenase) -> C-acyltransferase activity, and 3-hydroxyacyl-CoA dehydrogenase, C-terminal
SDO68858.1 (Hypothetical protein); SDO68888.1 (Ribulose-5-phosphate 4-epimerase/Fuculose-1-phosphate aldolase); SDO68924.1 (Taurine catabolism dioxygenase TauD, TfdA family); SDO68957.1 (Long-chain acyl-CoA synthetase); SDO68997.1 (Transcriptional regulator, TetR family) -> Mixed, incl. Furfural degradation, and Actin binding
SDN13029.1 (Aconitase); fumC (Fumarase, class II); SDN76853.1 (Succinate dehydrogenase / fumarate reductase iron-sulfur subunit); SDN95417.1 (Antitoxin CptB); SDO15574.1 (Succinate dehydrogenase/fumarate reductase, flavoprotein subunit); SDO27339.1 (Aromatic-amino-acid transaminase); SDO22971.1 (L(+)-tartrate dehydratase alpha subunit); SDO23001.1 (L(+)-tartrate dehydratase beta subunit); SDO23029.1 (Carboxyvinyl-carboxyphosphonate phosphorylmutase); mdh (Malate dehydrogenase); SDO33368.1 (Malate dehydrogenase (oxaloacetate-decarboxylating)(NADP+)); SDO41468.1 (Citrate synthase); SDO41497.1 (Succinate dehydrogenase subunit C); SDO41529.1 (Succinate dehydrogenase subunit D); SDO41562.1 (Succinate dehydrogenase subunit A); SDO41590.1 (Succinate dehydrogenase subunit B); sucC (succinyl-CoA synthetase (ADP-forming) beta subunit); sucD (succinyl-CoA synthetase (ADP-forming) alpha subunit); pckA (Phosphoenolpyruvate carboxykinase (ATP)); SDO59516.1 (Aspartate ammonia-lyase); ppc (Phosphoenolpyruvate carboxylase, type 1); SDO83458.1 (DNA-binding transcriptional regulator, GntR family); prpB (Methylisocitrate lyase); SDO83523.1 (2-methylcitrate synthase); SDO83554.1 (2-methylcitrate dehydratase (trans-methylaconitate-forming)); SDO83586.1 (Hypothetical protein); SDO83636.1 (2-methylcitrate dehydratase); SDO91942.1 (Citrate synthase); SDO92950.1 (Carboxyvinyl-carboxyphosphonate phosphorylmutase); SDP01551.1 (3-oxosteroid 1-dehydrogenase); SDP11308.1 (Fumarase, class I, homodimeric); SDP20979.1 (Predicted amidohydrolase); SDP21007.1 (Methionine aminotransferase); mqo (Malate dehydrogenase (quinone)); SDP23543.1 (3-oxo-5alpha-steroid 4-dehydrogenase); SDP23976.1 (3-oxosteroid 1-dehydrogenase) -> Mixed, incl. Tricarboxylic acid cycle, and FAD-dependent oxidoreductase 2, FAD binding domain
fadB (Short chain enoyl-CoA hydratase); fadA (3-ketoacyl-CoA thiolase); SDN53109.1 (3-hydroxybutyryl-CoA dehydrogenase); SDN80590.1 (acetyl-CoA C-acetyltransferase); SDN80627.1 (3-hydroxyacyl-CoA dehydrogenase / enoyl-CoA hydratase / 3-hydroxybutyr); SDN83254.1 (2-(1,2-epoxy-1,2-dihydrophenyl)acetyl-CoA isomerase); SDN83310.1 (acetyl-CoA C-acetyltransferase); SDN77025.1 (acyl-CoA dehydrogenase); SDO08481.1 (acetyl-CoA C-acetyltransferase); SDO16116.1 (acetyl-CoA C-acetyltransferase); SDO13624.1 (enoyl-CoA hydratase); SDO13653.1 (2-(1,2-epoxy-1,2-dihydrophenyl)acetyl-CoA isomerase); SDO13680.1 (3-hydroxybutyryl-CoA dehydrogenase); SDO13724.1 (acetyl-CoA acyltransferase); SDO45590.1 (acetyl-CoA C-acetyltransferase); SDO45627.1 (3-hydroxyacyl-CoA dehydrogenase) -> C-acyltransferase activity, and 3-hydroxyacyl-CoA dehydrogenase, C-terminal
SDN13029.1 (Aconitase); fumC (Fumarase, class II); SDN76853.1 (Succinate dehydrogenase / fumarate reductase iron-sulfur subunit); SDN95417.1 (Antitoxin CptB); SDO15574.1 (Succinate dehydrogenase/fumarate reductase, flavoprotein subunit); SDO27339.1 (Aromatic-amino-acid transaminase); SDO22971.1 (L(+)-tartrate dehydratase alpha subunit); SDO23001.1 (L(+)-tartrate dehydratase beta subunit); mdh (Malate dehydrogenase); SDO33368.1 (Malate dehydrogenase (oxaloacetate-decarboxylating)(NADP+)); SDO41468.1 (Citrate synthase); SDO41497.1 (Succinate dehydrogenase subunit C); SDO41529.1 (Succinate dehydrogenase subunit D); SDO41562.1 (Succinate dehydrogenase subunit A); SDO41590.1 (Succinate dehydrogenase subunit B); sucC (succinyl-CoA synthetase (ADP-forming) beta subunit); sucD (succinyl-CoA synthetase (ADP-forming) alpha subunit); pckA (Phosphoenolpyruvate carboxykinase (ATP)); SDO59516.1 (Aspartate ammonia-lyase); SDO91942.1 (Citrate synthase); SDP01551.1 (3-oxosteroid 1-dehydrogenase); SDP11308.1 (Fumarase, class I, homodimeric); SDP20979.1 (Predicted amidohydrolase); SDP21007.1 (Methionine aminotransferase); SDP23543.1 (3-oxo-5alpha-steroid 4-dehydrogenase); SDP23976.1 (3-oxosteroid 1-dehydrogenase) -> Tricarboxylic acid cycle, and FAD-dependent oxidoreductase 2, FAD binding domain
SDN13029.1 (Aconitase); fumC (Fumarase, class II); SDN76853.1 (Succinate dehydrogenase / fumarate reductase iron-sulfur subunit); SDO15574.1 (Succinate dehydrogenase/fumarate reductase, flavoprotein subunit); SDO22971.1 (L(+)-tartrate dehydratase alpha subunit); SDO23001.1 (L(+)-tartrate dehydratase beta subunit); mdh (Malate dehydrogenase); SDO33368.1 (Malate dehydrogenase (oxaloacetate-decarboxylating)(NADP+)); SDO41468.1 (Citrate synthase); SDO41497.1 (Succinate dehydrogenase subunit C); SDO41529.1 (Succinate dehydrogenase subunit D); SDO41562.1 (Succinate dehydrogenase subunit A); SDO41590.1 (Succinate dehydrogenase subunit B); sucC (succinyl-CoA synthetase (ADP-forming) beta subunit); sucD (succinyl-CoA synthetase (ADP-forming) alpha subunit); SDO91942.1 (Citrate synthase); SDP01551.1 (3-oxosteroid 1-dehydrogenase); SDP11308.1 (Fumarase, class I, homodimeric) -> Tricarboxylic acid cycle, and Fumarase C-terminus
SDN13029.1 (Aconitase); SDN76853.1 (Succinate dehydrogenase / fumarate reductase iron-sulfur subunit); mdh (Malate dehydrogenase); SDO41468.1 (Citrate synthase); SDO41497.1 (Succinate dehydrogenase subunit C); SDO41529.1 (Succinate dehydrogenase subunit D); SDO41562.1 (Succinate dehydrogenase subunit A); SDO41590.1 (Succinate dehydrogenase subunit B); sucC (succinyl-CoA synthetase (ADP-forming) beta subunit); sucD (succinyl-CoA synthetase (ADP-forming) alpha subunit); SDO91942.1 (Citrate synthase); SDP01551.1 (3-oxosteroid 1-dehydrogenase); SDP11308.1 (Fumarase, class I, homodimeric) -> Tricarboxylic acid cycle
SDO41497.1 (Succinate dehydrogenase subunit C); SDO41529.1 (Succinate dehydrogenase subunit D); SDO41562.1 (Succinate dehydrogenase subunit A); SDO41590.1 (Succinate dehydrogenase subunit B); sucC (succinyl-CoA synthetase (ADP-forming) beta subunit); sucD (succinyl-CoA synthetase (ADP-forming) alpha subunit) -> Succinate dehydrogenase activity, and CoA-ligase
fadB (Short chain enoyl-CoA hydratase); fadA (3-ketoacyl-CoA thiolase); SDN53109.1 (3-hydroxybutyryl-CoA dehydrogenase); SDN80590.1 (acetyl-CoA C-acetyltransferase); SDN80627.1 (3-hydroxyacyl-CoA dehydrogenase / enoyl-CoA hydratase / 3-hydroxybutyr); SDN77025.1 (acyl-CoA dehydrogenase); SDO08481.1 (acetyl-CoA C-acetyltransferase); SDO16116.1 (acetyl-CoA C-acetyltransferase); SDO45590.1 (acetyl-CoA C-acetyltransferase); SDO45627.1 (3-hydroxyacyl-CoA dehydrogenase) -> C-acyltransferase activity, and 3-hydroxyacyl-CoA dehydrogenase, C-terminal
SDN13029.1 (Aconitase); mdh (Malate dehydrogenase); SDO41468.1 (Citrate synthase); SDO91942.1 (Citrate synthase); SDP11308.1 (Fumarase, class I, homodimeric) -> Citrate synthase, and mRNA 3-UTR binding
SDO27339.1 (Aromatic-amino-acid transaminase); pckA (Phosphoenolpyruvate carboxykinase (ATP)); SDO59516.1 (Aspartate ammonia-lyase); SDP20979.1 (Predicted amidohydrolase); SDP21007.1 (Methionine aminotransferase) -> Mixed, incl. Aspartate/other aminotransferase, and Phosphoenolpyruvate carboxykinase activity
fadB (Short chain enoyl-CoA hydratase); fadA (3-ketoacyl-CoA thiolase); SDN80590.1 (acetyl-CoA C-acetyltransferase); SDN80627.1 (3-hydroxyacyl-CoA dehydrogenase / enoyl-CoA hydratase / 3-hydroxybutyr); SDO16116.1 (acetyl-CoA C-acetyltransferase) -> Fatty acid beta-oxidation multienzyme complex, and C-acetyltransferase activity
prpB (Methylisocitrate lyase); SDO83523.1 (2-methylcitrate synthase); SDO83554.1 (2-methylcitrate dehydratase (trans-methylaconitate-forming)); SDO83586.1 (Hypothetical protein); SDO83636.1 (2-methylcitrate dehydratase) -> Propionate metabolic process
SDN15882.1 (Dihydrolipoamide dehydrogenase); SDN15924.1 (2-oxoisovalerate dehydrogenase E2 component (dihydrolipoyl transacylas); SDN15950.1 (Branched-chain alpha-keto acid dehydrogenase E1 component); SDN15976.1 (Branched-chain alpha-keto acid dehydrogenase E1 component); pdhA (Pyruvate dehydrogenase E1 component alpha subunit); SDN26182.1 (Pyruvate dehydrogenase E1 component beta subunit); SDN26211.1 (Pyruvate dehydrogenase E2 component (dihydrolipoamide acetyltransferas); gcvP (Glycine dehydrogenase); gcvH (Glycine cleavage system H protein); gcvT (Aminomethyltransferase); SDN67310.1 (Pyruvate dehydrogenase E1 component alpha subunit); SDN67337.1 (Pyruvate dehydrogenase E1 component beta subunit); SDN67364.1 (Pyruvate dehydrogenase E2 component (dihydrolipoamide acetyltransferas); SDN68787.1 (Glutathione reductase (NADPH)); SDN82925.1 (Pyruvate dehydrogenase E1 component alpha subunit); SDN82954.1 (Pyruvate dehydrogenase E1 component beta subunit); SDN82973.1 (Biotin-requiring enzyme); SDN82998.1 (Pyruvate dehydrogenase E2 component (dihydrolipoamide acetyltransferas); SDO03705.1 (Glycine cleavage system H protein); SDO06214.1 (Pyruvate dehydrogenase E1 component); SDO06243.1 (Pyruvate dehydrogenase E2 component (dihydrolipoamide acetyltransferas); SDO12370.1 (Pyruvate dehydrogenase E2 component (dihydrolipoamide acetyltransferas); SDO12399.1 (Pyruvate dehydrogenase E1 component); SDO24274.1 (Hypothetical protein); SDO44761.1 (Dihydrolipoamide dehydrogenase); SDO44794.1 (Pyruvate dehydrogenase E2 component (dihydrolipoamide acetyltransferas); SDO44863.1 (2-oxoisovalerate dehydrogenase E1 component); SDO41620.1 (2-oxoglutarate dehydrogenase E1 component); SDO41653.1 (2-oxoglutarate dehydrogenase E2 component); SDO41752.1 (Dihydrolipoamide dehydrogenase); SDO85450.1 (Pyruvate dehydrogenase E2 component (dihydrolipoamide acetyltransferas); SDO85480.1 (Pyruvate dehydrogenase E1 component); SDP02288.1 (2,4-dienoyl-CoA reductase); sthA (NAD(P) transhydrogenase); prs (Ribose-phosphate pyrophosphokinase) -> Citrate cycle (TCA cycle), and Glycine catabolic process
SDN15882.1 (Dihydrolipoamide dehydrogenase); SDN15924.1 (2-oxoisovalerate dehydrogenase E2 component (dihydrolipoyl transacylas); SDN15950.1 (Branched-chain alpha-keto acid dehydrogenase E1 component); SDN15976.1 (Branched-chain alpha-keto acid dehydrogenase E1 component); pdhA (Pyruvate dehydrogenase E1 component alpha subunit); SDN26182.1 (Pyruvate dehydrogenase E1 component beta subunit); SDN26211.1 (Pyruvate dehydrogenase E2 component (dihydrolipoamide acetyltransferas); SDN67310.1 (Pyruvate dehydrogenase E1 component alpha subunit); SDN67337.1 (Pyruvate dehydrogenase E1 component beta subunit); SDN67364.1 (Pyruvate dehydrogenase E2 component (dihydrolipoamide acetyltransferas); SDN68787.1 (Glutathione reductase (NADPH)); SDN82925.1 (Pyruvate dehydrogenase E1 component alpha subunit); SDN82954.1 (Pyruvate dehydrogenase E1 component beta subunit); SDN82973.1 (Biotin-requiring enzyme); SDN82998.1 (Pyruvate dehydrogenase E2 component (dihydrolipoamide acetyltransferas); SDO06214.1 (Pyruvate dehydrogenase E1 component); SDO06243.1 (Pyruvate dehydrogenase E2 component (dihydrolipoamide acetyltransferas); SDO12370.1 (Pyruvate dehydrogenase E2 component (dihydrolipoamide acetyltransferas); SDO12399.1 (Pyruvate dehydrogenase E1 component); SDO24274.1 (Hypothetical protein); SDO44761.1 (Dihydrolipoamide dehydrogenase); SDO44794.1 (Pyruvate dehydrogenase E2 component (dihydrolipoamide acetyltransferas); SDO44863.1 (2-oxoisovalerate dehydrogenase E1 component); SDO41620.1 (2-oxoglutarate dehydrogenase E1 component); SDO41653.1 (2-oxoglutarate dehydrogenase E2 component); SDO41752.1 (Dihydrolipoamide dehydrogenase); SDP02288.1 (2,4-dienoyl-CoA reductase); sthA (NAD(P) transhydrogenase); prs (Ribose-phosphate pyrophosphokinase) -> Thiamin diphosphate-binding fold, and Lipoyl
SDN15882.1 (Dihydrolipoamide dehydrogenase); SDN15924.1 (2-oxoisovalerate dehydrogenase E2 component (dihydrolipoyl transacylas); SDN15950.1 (Branched-chain alpha-keto acid dehydrogenase E1 component); SDN15976.1 (Branched-chain alpha-keto acid dehydrogenase E1 component); pdhA (Pyruvate dehydrogenase E1 component alpha subunit); SDN26182.1 (Pyruvate dehydrogenase E1 component beta subunit); SDN26211.1 (Pyruvate dehydrogenase E2 component (dihydrolipoamide acetyltransferas); SDN67310.1 (Pyruvate dehydrogenase E1 component alpha subunit); SDN67337.1 (Pyruvate dehydrogenase E1 component beta subunit); SDN67364.1 (Pyruvate dehydrogenase E2 component (dihydrolipoamide acetyltransferas); SDN68787.1 (Glutathione reductase (NADPH)); SDN82925.1 (Pyruvate dehydrogenase E1 component alpha subunit); SDN82954.1 (Pyruvate dehydrogenase E1 component beta subunit); SDN82973.1 (Biotin-requiring enzyme); SDN82998.1 (Pyruvate dehydrogenase E2 component (dihydrolipoamide acetyltransferas); SDO24274.1 (Hypothetical protein); SDO44863.1 (2-oxoisovalerate dehydrogenase E1 component); SDO41620.1 (2-oxoglutarate dehydrogenase E1 component); SDO41653.1 (2-oxoglutarate dehydrogenase E2 component); SDO41752.1 (Dihydrolipoamide dehydrogenase); SDP02288.1 (2,4-dienoyl-CoA reductase); sthA (NAD(P) transhydrogenase); prs (Ribose-phosphate pyrophosphokinase) -> Thiamin diphosphate-binding fold, and Lipoyl
pdhA (Pyruvate dehydrogenase E1 component alpha subunit); SDN26182.1 (Pyruvate dehydrogenase E1 component beta subunit); SDN26211.1 (Pyruvate dehydrogenase E2 component (dihydrolipoamide acetyltransferas); SDN68787.1 (Glutathione reductase (NADPH)); SDN82925.1 (Pyruvate dehydrogenase E1 component alpha subunit); SDN82954.1 (Pyruvate dehydrogenase E1 component beta subunit); SDN82973.1 (Biotin-requiring enzyme); SDN82998.1 (Pyruvate dehydrogenase E2 component (dihydrolipoamide acetyltransferas); SDO24274.1 (Hypothetical protein); SDO44863.1 (2-oxoisovalerate dehydrogenase E1 component); SDO41620.1 (2-oxoglutarate dehydrogenase E1 component); SDO41653.1 (2-oxoglutarate dehydrogenase E2 component); SDO41752.1 (Dihydrolipoamide dehydrogenase); sthA (NAD(P) transhydrogenase); prs (Ribose-phosphate pyrophosphokinase) -> Mixed, incl. Oxidoreductase activity, acting on the aldehyde or oxo group of donors, disulfide as acceptor, and Pyridine nucleotide-disulphide oxidoreductase, class I
SDN82925.1 (Pyruvate dehydrogenase E1 component alpha subunit); SDN82954.1 (Pyruvate dehydrogenase E1 component beta subunit); SDN82973.1 (Biotin-requiring enzyme); SDN82998.1 (Pyruvate dehydrogenase E2 component (dihydrolipoamide acetyltransferas); sthA (NAD(P) transhydrogenase) -> acetyl-CoA biosynthetic process from pyruvate, and FAD dependent oxidoreductase
pdhA (Pyruvate dehydrogenase E1 component alpha subunit); SDN26182.1 (Pyruvate dehydrogenase E1 component beta subunit); SDN26211.1 (Pyruvate dehydrogenase E2 component (dihydrolipoamide acetyltransferas); SDN68787.1 (Glutathione reductase (NADPH)); SDO44863.1 (2-oxoisovalerate dehydrogenase E1 component) -> Dehydrogenase, E1 component, and Glutathione disulfide oxidoreductase activity
SDN10388.1 (Peroxiredoxin); SDN19253.1 (Succinate-semialdehyde dehydrogenase); SDN19712.1 (Phenylacetaldehyde dehydrogenase); SDN26121.1 (Leucine dehydrogenase); SDN32102.1 (Glutamate dehydrogenase); SDN35008.1 (Ferredoxin); SDN46579.1 (5-aminovalerate transaminase); SDN46618.1 (Glutarate-semialdehyde dehydrogenase /succinate semialdehyde dehydroge); SDN65367.1 (4-hydroxy-tetrahydrodipicolinate synthase); SDN65398.1 (Glycine/D-amino acid oxidase); SDN65423.1 (Gamma-glutamyl-gamma-aminobutyraldehyde dehydrogenase); SDN61295.1 (Hypothetical protein); SDN67117.1 (Putative aminophosphonate oxidoreductase); SDN61330.1 (Gamma-glutamylputrescine oxidase); SDN61911.1 (Phenylacetaldehyde dehydrogenase); glaH (Protein CsiD); SDN76693.1 (L-2-hydroxyglutarate oxidase); SDN76727.1 (Glutarate-semialdehyde dehydrogenase /succinate semialdehyde dehydroge); SDN76760.1 (5-aminovalerate/4-aminobutyrate aminotransferase); SDN93900.1 (Succinate-semialdehyde dehydrogenase / glutarate-semialdehyde dehydrog); SDN94485.1 (Glutamate synthase domain-containing protein 2); SDN94714.1 (Sodium/proline symporter); SDN94740.1 (L-proline dehydrogenase); SDN96962.1 (Putative glutamine amidotransferase); SDN90486.1 (Gamma-glutamylputrescine oxidase); SDO05591.1 (ferredoxin--NADP+ reductase); SDO17711.1 (L-asparaginase); SDO13486.1 (Phenylacetaldehyde dehydrogenase); SDO26445.1 (Glutamine synthetase); SDO31084.1 (Gamma-glutamyltranspeptidase / glutathione hydrolase); SDO43415.1 (Isocitrate dehydrogenase); SDO49920.1 (L-glutamine synthetase); SDO54792.1 (Putrescine aminotransferase); SDO54821.1 (L-glutamine synthetase); SDO54854.1 (Putative glutamine amidotransferase); SDO54895.1 (Glutamine synthetase); SDO60749.1 (Glutamine synthetase); SDO65848.1 (Glycine/D-amino acid oxidase); SDO65874.1 (Glutamine synthetase); SDO81943.1 (Glutamate dehydrogenase (NADP+)); SDO88274.1 (Aldehyde dehydrogenase (NAD+)); SDO88301.1 (Glycine/D-amino acid oxidase); SDP07210.1 (Glutamate synthase (NADPH) large subunit); SDP07242.1 (Glutamate synthase (NADPH) small subunit); SDP14506.1 (4-guanidinobutyraldehyde dehydrogenase / NAD-dependent aldehyde dehydr); SDP14629.1 (Gamma-glutamylputrescine oxidase); pxpA (UPF0271 protein); SDP16959.1 (Sensor histidine kinase inhibitor, KipI family); SDP16993.1 (Biotin-dependent carboxylase uncharacterized domain-containing protein) -> Mixed, incl. Polyamine catabolic process, and Alanine, aspartate and glutamate metabolism
SDN19253.1 (Succinate-semialdehyde dehydrogenase); SDN19712.1 (Phenylacetaldehyde dehydrogenase); SDN26121.1 (Leucine dehydrogenase); SDN32102.1 (Glutamate dehydrogenase); SDN35008.1 (Ferredoxin); SDN46579.1 (5-aminovalerate transaminase); SDN46618.1 (Glutarate-semialdehyde dehydrogenase /succinate semialdehyde dehydroge); SDN65367.1 (4-hydroxy-tetrahydrodipicolinate synthase); SDN65398.1 (Glycine/D-amino acid oxidase); SDN65423.1 (Gamma-glutamyl-gamma-aminobutyraldehyde dehydrogenase); SDN67117.1 (Putative aminophosphonate oxidoreductase); glaH (Protein CsiD); SDN76693.1 (L-2-hydroxyglutarate oxidase); SDN76727.1 (Glutarate-semialdehyde dehydrogenase /succinate semialdehyde dehydroge); SDN76760.1 (5-aminovalerate/4-aminobutyrate aminotransferase); SDN93900.1 (Succinate-semialdehyde dehydrogenase / glutarate-semialdehyde dehydrog); SDN94485.1 (Glutamate synthase domain-containing protein 2); SDN94714.1 (Sodium/proline symporter); SDN94740.1 (L-proline dehydrogenase); SDN96962.1 (Putative glutamine amidotransferase); SDN90486.1 (Gamma-glutamylputrescine oxidase); SDO05591.1 (ferredoxin--NADP+ reductase); SDO17711.1 (L-asparaginase); SDO26445.1 (Glutamine synthetase); SDO31084.1 (Gamma-glutamyltranspeptidase / glutathione hydrolase); SDO43415.1 (Isocitrate dehydrogenase); SDO49920.1 (L-glutamine synthetase); SDO54792.1 (Putrescine aminotransferase); SDO54821.1 (L-glutamine synthetase); SDO54854.1 (Putative glutamine amidotransferase); SDO54895.1 (Glutamine synthetase); SDO60749.1 (Glutamine synthetase); SDO65848.1 (Glycine/D-amino acid oxidase); SDO65874.1 (Glutamine synthetase); SDO81943.1 (Glutamate dehydrogenase (NADP+)); SDO88274.1 (Aldehyde dehydrogenase (NAD+)); SDO88301.1 (Glycine/D-amino acid oxidase); SDP07210.1 (Glutamate synthase (NADPH) large subunit); SDP07242.1 (Glutamate synthase (NADPH) small subunit); SDP14506.1 (4-guanidinobutyraldehyde dehydrogenase / NAD-dependent aldehyde dehydr); SDP14629.1 (Gamma-glutamylputrescine oxidase); pxpA (UPF0271 protein); SDP16959.1 (Sensor histidine kinase inhibitor, KipI family); SDP16993.1 (Biotin-dependent carboxylase uncharacterized domain-containing protein) -> Polyamine catabolic process, and Alanine, aspartate and glutamate metabolism
SDN19253.1 (Succinate-semialdehyde dehydrogenase); SDN46579.1 (5-aminovalerate transaminase); SDN46618.1 (Glutarate-semialdehyde dehydrogenase /succinate semialdehyde dehydroge); SDN67117.1 (Putative aminophosphonate oxidoreductase); glaH (Protein CsiD); SDN76693.1 (L-2-hydroxyglutarate oxidase); SDN76727.1 (Glutarate-semialdehyde dehydrogenase /succinate semialdehyde dehydroge); SDN76760.1 (5-aminovalerate/4-aminobutyrate aminotransferase); SDN93900.1 (Succinate-semialdehyde dehydrogenase / glutarate-semialdehyde dehydrog); SDN96962.1 (Putative glutamine amidotransferase); SDN90486.1 (Gamma-glutamylputrescine oxidase); SDO26445.1 (Glutamine synthetase); SDO49920.1 (L-glutamine synthetase); SDO54792.1 (Putrescine aminotransferase); SDO54821.1 (L-glutamine synthetase); SDO54854.1 (Putative glutamine amidotransferase); SDO54895.1 (Glutamine synthetase); SDO60749.1 (Glutamine synthetase); SDO65848.1 (Glycine/D-amino acid oxidase); SDO65874.1 (Glutamine synthetase); SDO88274.1 (Aldehyde dehydrogenase (NAD+)); SDO88301.1 (Glycine/D-amino acid oxidase); SDP14506.1 (4-guanidinobutyraldehyde dehydrogenase / NAD-dependent aldehyde dehydr); SDP14629.1 (Gamma-glutamylputrescine oxidase) -> Polyamine catabolic process, and Lysine catabolic process
